Glycolysis / Gluconeogenesis in Sus scrofa
Subsystem of 9823 (GEMsforTrophicLevels), a genome-scale metabolic model of Sus scrofa. It holds 41 reactions and 67 genes.

- ethanol + NAD+ → acetaldehyde + H+ + NADH in the cytosol. HMR_3905 (EC 1.1.1.1, 1.1.1.71), encoded by ADHFE1 or ADH1C or ADH4 or ADH5 or PTGR3. PMID 10868354, 12491384, 12818203, 14674758, 15289102, 15299346, 15327949, 15682493, 15713978.
- acetaldehyde + H2O + NADP+ → acetate + 2 H+ + NADPH in the cytosol. HMR_4283 (EC 1.2.1.5), encoded by ALDH1A3 or ALDH3A1 or ALDH3B2. PMID 16411662, 2060039, 7779080, 8155713, 8605195, 9228057.
- acetate + ATP + CoA → acetyl-CoA + AMP + PPi in the cytosol. HMR_4097 (EC 6.2.1.1), encoded by ACSS2. PMID 10843999, 11150295, 2884217, 4737256, 5995.
- acetate + ATP + H+ → acetyl adenylate + PPi in the cytosol. HMR_4133 (EC 6.2.1.1), encoded by ACSS2. PMID 10843999, 14086739, 238571, 2901103.
- acetyl adenylate + CoA → acetyl-CoA + AMP + H+ in the cytosol. HMR_4108 (EC 6.2.1.1), encoded by ACSS2. PMID 10843999, 14086739, 238571, 2901103.
- ethanol + NADP+ → acetaldehyde + H+ + NADPH in the cytosol. HMR_3907 (EC 1.1.1.2), encoded by AKR1A1.
- CoA + NAD+ + pyruvate → acetyl-CoA + CO2 + NADH in the mitochondria. HMR_4137 (EC 1.2.4.1, 2.3.1.12, 1.8.1.4, 1.2.1.51), encoded by PDHX and DLAT and DLD and PDHA1 and PDHB. PMID 11079566, 2643922, 8548923, 2249846.
- H+ + NADH + pyruvate ⇌ L-lactate + NAD+ in the peroxisome. HMR_4281 (EC 1.1.1.27), encoded by UEVLD or LDHC. PMID 12042361, 17045662, 7449128, 9927705.
- acetaldehyde + H2O + NAD+ → acetate + 2 H+ + NADH in the mitochondria. HMR_8357 (EC 1.2.1.3), encoded by ALDH1B1 or ALDH9A1 or ALDH2 or ALDH7A1 or ALDH3A2.
- acetate + ATP + CoA → acetyl-CoA + AMP + PPi in the mitochondria. HMR_4099 (EC 6.2.1.1), encoded by ACSS3 or ACSS1. PMID 10843999, 11150295, 2884217, 4737256, 5995.
- H2O + methylglyoxal + NADP+ → 2 H+ + NADPH + pyruvate in the cytosol. HMR_4360 (EC 1.2.1.49), encoded by PTGR3. PMID 20958, 4383524, 4391087, 6014, 7107625, 7107626, 7144586, 7763257, 7993370.
- H+ + NADH + pyruvate ⇌ L-lactate + NAD+ in the cytosol. HMR_4388 (EC 1.1.1.27), encoded by UEVLD or LDHC. PMID 12042361, 17045662, 7449128, 9927705.
- 2-phospho-D-glycerate ⇌ H2O + PEP in the cytosol. HMR_4363 (EC 4.2.1.11), encoded by ENO3 or ENO1 or ENO2. PMID 3536714, 7357031.
- ADP + H+ + PEP → ATP + pyruvate in the cytosol. HMR_4358 (EC 2.7.1.40), encoded by HCN3 or PKLR or TMEM54. PMID 1009117, 7154942.
- 2-phospho-D-glycerate ⇌ 3-phospho-D-glycerate in the cytosol. HMR_4365 (EC 5.4.2.11), encoded by PGAM1 or PGAM2 or BPGM. PMID 2840859, 6322090, 9688259.
- 1,3-bisphospho-D-glycerate + ADP ⇌ 3-phospho-D-glycerate + ATP in the cytosol. HMR_4368 (EC 2.7.2.3), encoded by PGK2 or PGK1 or CRISP3. PMID 367367, 4203909.
- 1,3-bisphospho-D-glycerate + H2O → 3-phospho-D-glycerate + H+ + Pi in the cytosol. HMR_4370 (EC 3.6.1.7), encoded by ENSSSCG00000002379 or ACYP2.
- 1,3-bisphospho-D-glycerate → 2,3-bisphospho-D-glycerate + H+ in the cytosol. HMR_4371 (EC 5.4.2.1, 5.4.2.4), encoded by PGAM1 or PGAM2 or BPGM.
- 2,3-bisphospho-D-glycerate + H2O → 3-phospho-D-glycerate + Pi in the cytosol. HMR_4372 (EC 3.1.3.13), encoded by BPGM.
- 1,3-bisphospho-D-glycerate + H+ + NADH ⇌ GAP + NAD+ + Pi in the cytosol. HMR_4373 (EC 1.2.1.12), encoded by GAPDHS. PMID 12027953, 14993695, 3370218, 7144574.
- DHAP + GAP ⇌ fructose-1,6-bisphosphate in the cytosol. HMR_4375 (EC 4.1.2.13), encoded by ALDOC or ALDOA or ALDOB. PMID 10641038, 10797566, 12417303, 12676688, 1392515, 2752067.
- fructose-1,6-bisphosphate + H2O → fructose-6-phosphate + Pi in the cytosol. HMR_4377 (EC 3.1.3.11), encoded by FBP2 or FBP1. PMID 15295071, 214743, 3032541.
- ATP + fructose-6-phosphate → ADP + fructose-1,6-bisphosphate + H+ in the cytosol. HMR_4379 (EC 2.7.1.11), encoded by PFKP or PFKM or PFKL. PMID 12049998, 5667967.
- fructose-6-phosphate + UTP → fructose-1,6-bisphosphate + H+ + UDP in the cytosol. HMR_4301 (EC 2.7.1.11), encoded by PFKP or PFKM or CFAP410 or PFKL. PMID 11945275, 4276999.
- fructose-6-phosphate ⇌ glucose-6-phosphate in the cytosol. HMR_4381 (EC 5.3.1.9), encoded by GPI. PMID 2272676, 2843500.
- glucose-1-phosphate ⇌ glucose-6-phosphate in the cytosol. HMR_4396 (EC 5.4.2.2, 5.4.2.5, 5.4.2.6, 5.2.2.2), encoded by ENSSSCG00000003812 or PGM5 or PGM2. PMID 600270.
- beta-D-glucose-6-phosphate ⇌ glucose-6-phosphate in the cytosol. Alpha-D-Glucose 6-Phosphate Ketol-Isomerase (EC 5.3.1.9), encoded by GPI.
- beta-D-glucose-6-phosphate ⇌ fructose-6-phosphate in the cytosol. Beta-D-Glucose 6-Phosphate Ketol-Isomerase (EC 5.3.1.9), encoded by GPI.
- DHAP ⇌ GAP in the cytosol. HMR_4391 (EC 5.3.1.1), encoded by TPI1. PMID 1168838, 15262334, 15522269, 1959537, 2339591.
- H+ + lipoamide + pyruvate → CO2 + S-acetyldihydrolipoamide in the mitochondria. HMR_6410 (EC 1.2.4.1), encoded by (PDHA1 and PDHB) or PDHB. PMID 18032470, 2323578, 2748588.
- CoA + S-acetyldihydrolipoamide → acetyl-CoA + dihydrolipoamide in the mitochondria. HMR_6412 (EC 2.3.1.12), encoded by (DLAT and DLD and PDHA1 and PDHB) or (DLAT and DLD and PDHB). PMID 12108679, 14741190.
- beta-D-glucose ⇌ glucose in the cytosol. HMR_7745 (EC 5.1.3.3), encoded by ENSSSCG00000005519 or GALM.
- ATP + glucose → ADP + glucose-6-phosphate + H+ in the cytosol. HMR_4394 (EC 2.7.1.1, 2.7.1.2, 2.7.1.147), encoded by ADPGK or HK2 or HKDC1 or HK1 or HK3 or ENSSSCG00000016751. PMID 16906315, 7061426, 7150652, 8717435.
- ATP + beta-D-glucose → ADP + beta-D-glucose-6-phosphate + H+ in the cytosol. HMR_7746 (EC 2.7.1.1, 2.7.1.2), encoded by HK2 or HKDC1 or HK1 or HK3 or ENSSSCG00000016751.
- ADP + beta-D-glucose → AMP + beta-D-glucose-6-phosphate + H+ in the cytosol. HMR_7747 (EC 2.7.1.147), encoded by ADPGK.
- ethanol + H2O2 → acetaldehyde + 2 H2O in the peroxisome. HMR_8360 (EC 1.11.1.6), encoded by CAT.
- ethanol + H+ + NADPH + O2 → acetaldehyde + 2 H2O + NADP+ in the cytosol. HMR_8757, encoded by CYP2E1.
- FAD [mitochondria] + sn-glycerol-3-phosphate [cytosol] → DHAP [cytosol] + FADH2 [mitochondria]. Glycerol-3-Phosphate Dehydrogenase (FAD), Mitochondrial (EC 1.1.99.5), encoded by GPD2. PMID 11385633, 8549872.
- DHAP + erythrose-4-phosphate → sedoheptulose-1,7-bisphosphate in the cytosol. HMR_4355 (EC 4.1.2.13), encoded by ALDOC or ALDOA or ALDOB. PMID 10214945, 2198022, 4052378, 4084320, 6952783.
- glucose-6-phosphate + H2O → glucose + Pi in the endoplasmic reticulum. HMR_4521 (EC 3.1.3.9), encoded by G6PC2 or G6PC3 or G6PC1. PMID 12101013, 12485600, 1662952, 6291517, 6321405, 6935637.
- carbamoyl-phosphate + glucose → CO2 + glucose-6-phosphate + NH3 in the endoplasmic reticulum. HMR_8652 (EC 3.1.3.9), encoded by G6PC2 or G6PC3 or G6PC1.